Vitamins and Cofactor Biosynthesis in Azovibrio restrictus DSM 23866
Subsystem of EMBL GEMs Azovibrio restrictus DSM 23866, a genome-scale metabolic model of Azovibrio restrictus DSM 23866. It holds 5 reactions and 3 genes.
The model file names no subsystems; reactions are grouped by the subsystem or pathway that their identifiers have in BiGG, VMH, KEGG or MetaCyc, so a group may be only a fragment of its pathway.

1. Hydroxymethylpyrimidine kinase (CTP) (HMPK2)
   4-Amino-5-hydroxymethyl-2-methylpyrimidine + CTP -> 4-Amino-2-methyl-5-phosphomethylpyrimidine + CDP + H+  (cytosol)
   Genes: WP_043463217.1

2. Hydroxymethylpyrimidine kinase (UTP) (HMPK3)
   4-Amino-5-hydroxymethyl-2-methylpyrimidine + UTP -> 4-Amino-2-methyl-5-phosphomethylpyrimidine + H+ + UDP  (cytosol)
   Genes: WP_043463217.1

3. Hydroxymethylpyrimidine kinase (GTP) (HMPK4)
   4-Amino-5-hydroxymethyl-2-methylpyrimidine + GTP -> 4-Amino-2-methyl-5-phosphomethylpyrimidine + GDP + H+  (cytosol)
   Genes: WP_043463217.1

4. 2C-methyl-D-erythritol 2,4 cyclodiphosphate dehydratase (MECDPDH4)
   2-C-methyl-D-erythritol 2,4-cyclodiphosphate + H+ + Ferredoxin (reduced form 4:2) -> 1-hydroxy-2-methyl-2-(E)-butenyl 4-diphosphate + H2O + Ferredoxin (oxidized form 4:2)  (cytosol)
   Genes: WP_026687758.1

5. Phosphopantothenate-cysteine ligase (PPNCL), EC 6.3.2.5
   D-4'-Phosphopantothenate + CTP + L-Cysteine -> N-((R)-4-Phosphopantothenoyl)-L-cysteine + CDP + H+ + Phosphate  (cytosol)
   Genes: WP_026686615.1